XMP biosynthesis via de novo pathway in Massiliimalia timonensis

Class: Purine metabolism. Proteins placed by automatic annotation (unreviewed entries).

Sub-pathway: XMP from IMP
Step 1 of 1: IMP dehydrogenase (EC 1.1.1.205). Genes: guaB (H8702_07230, A0A8J6TQ98)
  IMP + NAD(+) + H2O = XMP + NADH + H(+) [RHEA:11708]
